Organism: Paenibacillus pini JCM 16418. Proteins placed by automatic annotation (unreviewed entries).

Sub-pathway: L-homocysteine from S-adenosyl-L-homocysteine
Step 1 of 1: adenosylhomocysteinase (EC 3.13.2.1). Genes: ahcY (JCM16418_1066, W7YF19)
  S-adenosyl-L-homocysteine + H2O = L-homocysteine + adenosine [RHEA:21708]

Pathway: L-homocysteine biosynthesis (amino-acid biosynthesis) in Paenibacillus pini JCM 16418.
